Organism: Candidozyma pseudohaemuli. Proteins placed by automatic annotation (unreviewed entries).

Sub-pathway: CTP from cytidine
Step 1 of 3: uridine/cytidine kinase (EC 2.7.1.48). Genes: C7M61_001181 (A0A2P7YZY2)
  uridine + ATP = UMP + ADP + H(+) [RHEA:16825]
  cytidine + ATP = CMP + ADP + H(+) [RHEA:24674]

Pathway: CTP biosynthesis via salvage pathway (pyrimidine metabolism) in Candidozyma pseudohaemuli.
